Regulon: GRMZM2G105348 targets
Species: Zea mays
Database: PlantRegMap
Family: HSF
Method: promoter scan with the factor's binding motif, no further support

Genes with the motif in their promoter (378):
AC152495.1_FG011, AC177920.3_FG008, AC184164.2_FG006, AC185466.3_FG001, AC186611.4_FG005, AC186656.4_FG004, AC190771.2_FG003, AC190909.3_FG004, AC194428.3_FG006, AC194719.3_FG002, AC194980.3_FG005, AC198398.3_FG003, AC203265.3_FG002, AC203754.4_FG008, AC206698.2_FG002, AC209062.3_FG002, AC211652.4_FG002, AC212287.4_FG002, AC215201.3_FG005, AC219056.2_FG004, AC226346.2_FG004, AC231752.1_FG003, AC233910.1_FG001, AC233910.1_FG002, AC234166.1_FG001,
AC234169.1_FG001, AC234521.1_FG007, AMADH1A, GRMZM2G000127, GRMZM2G001180, GRMZM2G001454, GRMZM2G002220, GRMZM2G002805, GRMZM2G002863, GRMZM2G003307, GRMZM2G003625, GRMZM2G004683, GRMZM2G004955, GRMZM2G005482, GRMZM2G008923, GRMZM2G010628, GRMZM2G010944, GRMZM2G014709, GRMZM2G015399, GRMZM2G017550, GRMZM2G018901, GRMZM2G019106, GRMZM2G020419, GRMZM2G020704, GRMZM2G021661,
GRMZM2G022120, GRMZM2G022740, GRMZM2G023013, GRMZM2G023827, GRMZM2G024624, GRMZM2G024668, GRMZM2G026562, GRMZM2G027193, GRMZM2G028986, GRMZM2G030341, GRMZM2G031204, GRMZM2G031588, GRMZM2G032267, GRMZM2G033219, GRMZM2G033544, GRMZM2G033855, GRMZM2G034015, GRMZM2G034326, GRMZM2G034360, GRMZM2G035741, GRMZM2G036759, GRMZM2G037189, GRMZM2G039443, GRMZM2G039889, GRMZM2G041050,
GRMZM2G042036, GRMZM2G042692, GRMZM2G044775, GRMZM2G045280, GRMZM2G047105, GRMZM2G048366, GRMZM2G049913, GRMZM2G050080, GRMZM2G051012, GRMZM2G051528, GRMZM2G052011, GRMZM2G053239, GRMZM2G055621, GRMZM2G056912, GRMZM2G056929, GRMZM2G057158, GRMZM2G058702, GRMZM2G059637, GRMZM2G060067, GRMZM2G060373, GRMZM2G060589, GRMZM2G060824, GRMZM2G062559, GRMZM2G062632, GRMZM2G063676,
GRMZM2G065532, GRMZM2G065696, GRMZM2G066485, GRMZM2G070360, GRMZM2G071977, GRMZM2G071987, GRMZM2G073805, GRMZM2G074743, GRMZM2G074804, GRMZM2G075712, GRMZM2G076318, GRMZM2G077088, GRMZM2G080120, GRMZM2G080594, GRMZM2G080603, GRMZM2G080885, GRMZM2G082484, GRMZM2G083408, GRMZM2G084586, GRMZM2G086242, GRMZM2G086971, GRMZM2G087146, GRMZM2G088336, GRMZM2G088896, GRMZM2G089556,
GRMZM2G092160, GRMZM2G092925, GRMZM2G095363, GRMZM2G096764, GRMZM2G097132, GRMZM2G097618, GRMZM2G097653, GRMZM2G097659, GRMZM2G097880, GRMZM2G098696, GRMZM2G099474, GRMZM2G099875, GRMZM2G100864, GRMZM2G101142, GRMZM2G101457, GRMZM2G101841, GRMZM2G102494, GRMZM2G103771, GRMZM2G105971, GRMZM2G106903, GRMZM2G107226, GRMZM2G107645, GRMZM2G107672, GRMZM2G109668, GRMZM2G110558,
GRMZM2G111112, GRMZM2G111818, GRMZM2G112129, GRMZM2G112165, GRMZM2G113064, GRMZM2G113652, GRMZM2G114325, GRMZM2G114371, GRMZM2G114639, GRMZM2G116640, GRMZM2G117113, GRMZM2G117392, GRMZM2G117572, GRMZM2G117822, GRMZM2G117858, GRMZM2G117989, GRMZM2G118037, GRMZM2G120942, GRMZM2G121075, GRMZM2G122076, GRMZM2G122615, GRMZM2G122793, GRMZM2G123499, GRMZM2G123966, GRMZM2G124317,
GRMZM2G124802, GRMZM2G125947, GRMZM2G127015, GRMZM2G127299, GRMZM2G127789, GRMZM2G128520, GRMZM2G132000, GRMZM2G132130, GRMZM2G132678, GRMZM2G132995, GRMZM2G133023, GRMZM2G134227, GRMZM2G134325, GRMZM2G135706, GRMZM2G135960, GRMZM2G140328, GRMZM2G140549, GRMZM2G140885, GRMZM2G140994, GRMZM2G141185, GRMZM2G141399, GRMZM2G141903, GRMZM2G142043, GRMZM2G143204, GRMZM2G143917,
GRMZM2G147319, GRMZM2G149153, GRMZM2G151653, GRMZM2G152862, GRMZM2G153426, GRMZM2G153991, GRMZM2G155911, GRMZM2G156529, GRMZM2G157448, GRMZM2G158191, GRMZM2G159105, GRMZM2G159125, GRMZM2G159724, GRMZM2G163843, GRMZM2G164249, GRMZM2G164405, GRMZM2G164704, GRMZM2G164868, GRMZM2G165413, GRMZM2G166176, GRMZM2G166548, GRMZM2G166639, GRMZM2G166644, GRMZM2G167914, GRMZM2G169329,
GRMZM2G169773, GRMZM2G169929, GRMZM2G170365, GRMZM2G170522, GRMZM2G171122, GRMZM2G173521, GRMZM2G177458, GRMZM2G177535, GRMZM2G177659, GRMZM2G178169, GRMZM2G178247, GRMZM2G179301, GRMZM2G180160, GRMZM2G180625, GRMZM2G180693, GRMZM2G180979, GRMZM2G181277, GRMZM2G300437, GRMZM2G303157, GRMZM2G303909, GRMZM2G305901, GRMZM2G306679, GRMZM2G309624, GRMZM2G311233, GRMZM2G312997,
GRMZM2G314427, GRMZM2G314656, GRMZM2G314927, GRMZM2G319603, GRMZM2G320325, GRMZM2G321020, GRMZM2G322047, GRMZM2G322634, GRMZM2G325513, GRMZM2G328374, GRMZM2G333579, GRMZM2G339499, GRMZM2G339728, GRMZM2G340656, GRMZM2G340935, GRMZM2G341304, GRMZM2G341410, GRMZM2G342963, GRMZM2G345991, GRMZM2G346312, GRMZM2G347043, GRMZM2G351239, GRMZM2G351347, GRMZM2G351582, GRMZM2G355229,
GRMZM2G357455, GRMZM2G358416, GRMZM2G360648, GRMZM2G361842, GRMZM2G362163, GRMZM2G371167, GRMZM2G374074, GRMZM2G374881, GRMZM2G377090, GRMZM2G380284, GRMZM2G392306, GRMZM2G398407, GRMZM2G399396, GRMZM2G399700, GRMZM2G400167, GRMZM2G400694, GRMZM2G401664, GRMZM2G406603, GRMZM2G408537, GRMZM2G409753, GRMZM2G409956, GRMZM2G413193, GRMZM2G417070, GRMZM2G418005, GRMZM2G419806,
GRMZM2G427882, GRMZM2G429533, GRMZM2G434173, GRMZM2G437113, GRMZM2G440221, GRMZM2G440849, GRMZM2G443939, GRMZM2G444278, GRMZM2G445944, GRMZM2G452529, GRMZM2G455587, GRMZM2G456380, GRMZM2G457909, GRMZM2G473138, GRMZM2G475059, GRMZM2G479260, GRMZM2G480226, GRMZM2G481210, GRMZM2G495171, GRMZM2G505732, GRMZM2G506905, GRMZM2G511913, GRMZM2G520811, GRMZM2G549348, GRMZM2G549512,
GRMZM2G554653, GRMZM2G560482, GRMZM2G563726, GRMZM2G700086, GRMZM2G701394, GRMZM2G702471, GRMZM2G702773, GRMZM2G703559, GRMZM2G704160, GRMZM5G810061, GRMZM5G810246, GRMZM5G815323, GRMZM5G821637, GRMZM5G831658, GRMZM5G832380, GRMZM5G836308, GRMZM5G838773, GRMZM5G839416, GRMZM5G840762, GRMZM5G845163, GRMZM5G846048, GRMZM5G847707, GRMZM5G848205, GRMZM5G852073, GRMZM5G858165,
GRMZM5G860607, GRMZM5G862101, GRMZM5G862565, GRMZM5G863784, GRMZM5G864407, GRMZM5G869572, GRMZM5G870959, GRMZM5G871126, GRMZM5G871484, GRMZM5G876450, GRMZM5G879178, GRMZM5G887688, GRMZM5G887975, GRMZM5G888228, GRMZM5G888445, GRMZM5G889644, GRMZM5G889859, GRMZM5G891058, GRMZM5G895899, GRMZM5G896756, GRMZM5G898735, GRMZM5G898792, GRMZM6G107785, GRMZM6G685663, MIR169d,
MIR482, pco097024a, z1A2_3
